Pathway: Cytoskeleton in muscle cells - Anatilimnocola aggregata
KEGG pathway aagg04820
Organism: Anatilimnocola aggregata (Prokaryotes > Bacteria > Planctomycetota > Anatilimnocola)
Projected from a reference pathway through KEGG orthologs, so not all of it need apply to this organism.
Class: Cellular Processes > Cell motility

Genes:
ETAA8_55470: hypothetical protein [K19720]
eno_3 (ETAA8_29780): Enolase [K01689; EC 4.2.1.11]
eno_4 (ETAA8_37440): Enolase [K01689; EC 4.2.1.11]
